L-histidine biosynthesis in Eubacterium ruminantium

Class: Amino-acid biosynthesis. Proteins placed by automatic annotation (unreviewed entries).

Sub-pathway: L-histidine from 5-phospho-alpha-D-ribose 1-diphosphate
Step 1 of 9: ATP phosphoribosyltransferase (EC 2.4.2.17). Genes: hisG (SAMN02745110_01026, A0A1T4LZP8)
  1-(5-phospho-beta-D-ribosyl)-ATP + diphosphate = 5-phospho-alpha-D-ribose 1-diphosphate + ATP [RHEA:18473]
Step 3 of 9: phosphoribosyl-AMP cyclohydrolase (EC 3.5.4.19); phosphoribosyl-ATP diphosphatase (EC 3.6.1.31). Genes: hisI (SAMN02745110_01023, A0A1T4LZJ4)
  1-(5-phospho-beta-D-ribosyl)-5'-AMP + H2O = 1-(5-phospho-beta-D-ribosyl)-5-[(5-phospho-beta-D-ribosylamino)methylideneamino]imidazole-4-carboxamide [RHEA:20049]
  1-(5-phospho-beta-D-ribosyl)-ATP + H2O = 1-(5-phospho-beta-D-ribosyl)-5'-AMP + diphosphate + H(+) [RHEA:22828]
Step 5 of 9: imidazole glycerol-phosphate synthase (EC 4.3.2.10). Genes: hisF (SAMN02745110_00949, A0A1T4LUX4)
  5-[(5-phospho-1-deoxy-D-ribulos-1-ylimino)methylamino]-1-(5-phospho-beta-D-ribosyl)imidazole-4-carboxamide + L-glutamine = D-erythro-1-(imidazol-4-yl)glycerol 3-phosphate + 5-amino-1-(5-phospho-beta-D-ribosyl)imidazole-4-carboxamide + L-glutamate + H(+) [RHEA:24793]
Step 5 of 9: imidazole glycerol-phosphate synthase (EC 4.3.2.10); glutaminase (EC 3.5.1.2). Genes: hisH (SAMN02745110_00948, A0A1T4LV48)
  5-[(5-phospho-1-deoxy-D-ribulos-1-ylimino)methylamino]-1-(5-phospho-beta-D-ribosyl)imidazole-4-carboxamide + L-glutamine = D-erythro-1-(imidazol-4-yl)glycerol 3-phosphate + 5-amino-1-(5-phospho-beta-D-ribosyl)imidazole-4-carboxamide + L-glutamate + H(+) [RHEA:24793]
  L-glutamine + H2O = L-glutamate + NH4(+) [RHEA:15889]
Step 6 of 9: imidazoleglycerol-phosphate dehydratase (EC 4.2.1.19). Genes: hisB (SAMN02745110_01024, A0A1T4LZK0)
  D-erythro-1-(imidazol-4-yl)glycerol 3-phosphate = 3-(imidazol-4-yl)-2-oxopropyl phosphate + H2O [RHEA:11040]
Step 7 of 9: histidinol-phosphate transaminase (EC 2.6.1.9). Genes: hisC (SAMN02745110_01940, A0A1T4PCV3)
  L-histidinol phosphate + 2-oxoglutarate = 3-(imidazol-4-yl)-2-oxopropyl phosphate + L-glutamate [RHEA:23744]
Step 8 of 9: histidinol-phosphatase (EC 3.1.3.15). Genes: SAMN02745110_00564 (A0A1T4KTH5), SAMN02745110_01178 (A0A1T4MEC2)
  L-histidinol phosphate + H2O = L-histidinol + phosphate [RHEA:14465]
Step 9 of 9: histidinol dehydrogenase (EC 1.1.1.23). Genes: hisD (SAMN02745110_01025, A0A1T4LZF4)
  L-histidinol + 2 NAD(+) + H2O = L-histidine + 2 NADH + 3 H(+) [RHEA:20641]

Not placed at a step:
Other members. Genes: hisZ (SAMN02745110_01027, A0A1T4LZR2)
